Organism: Phyllostomus discolor. Proteins placed by automatic annotation (unreviewed entries).

Member: protein-synthesizing GTPase (EC 3.6.5.3). Genes: GFM1 (A0A6J2KY12)
  GTP + H2O = GDP + phosphate + H(+) [RHEA:19669]

Pathway: polypeptide chain elongation (protein biosynthesis) in Phyllostomus discolor.
